# Cell cycle organisation > germline development > embryogenesis

Organism: Lotus japonicus
Source: MapMan bin assignment (PLAZA 5.0)

Cell cycle organisation > germline development > embryogenesis > regulatory factor (GEX1) (2):
- Lj2g0015416
- Lj5g0021383

Cell cycle organisation > germline development > embryogenesis > regulatory factor (GEX3) (1):
Lj2g0019105

Cell cycle organisation > germline development > embryogenesis > regulatory factor (GCD1) (1):
Lj6g0023615

Cell cycle organisation > germline development > embryogenesis > E3 ubiquitin protein ligase (RHF) (3):
Lj1g0009047 Lj3g0010881 Lj6g0007281

Identifier: 13.7.4
Parent bin: Cell cycle organisation > germline development
Child terms with annotated genes: Cell cycle organisation > germline development > embryogenesis > regulatory factor (GEX1) (2); Cell cycle organisation > germline development > embryogenesis > regulatory factor (GEX3) (1); Cell cycle organisation > germline development > embryogenesis > regulatory factor (GCD1) (1); Cell cycle organisation > germline development > embryogenesis > E3 ubiquitin protein ligase (RHF) (3)
